Pathway: Lipopolysaccharide biosynthesis - Gemmata obscuriglobus
KEGG pathway gog00540
Organism: Gemmata obscuriglobus (Prokaryotes > Bacteria > Planctomycetota > Gemmata)
Genes are placed on KEGG's reference pathway by orthology. The organism may not use every step.
Class: Metabolism > Glycan biosynthesis and metabolism

Lipopolysaccharide (LPS) is the major component of the outer membrane of Gram-negative bacteria consisting of three domains: a hydrophobic anchor called lipid A, a non-repeating core oligosaccharide (OS) and a repetitive glycan polymer called O-antigen or O-polysaccharide (O-PS). The enzymes for the biosynthesis of lipid A are well conserved among Gram-negative bacterial species. The core OS connecting lipid A with O-antigen is divided into inner and outer parts. Five core types, K-12 and R1-R4, are identified in Escherichia coli, with the common inner part composed of Kdo (ketodeoxyoctulosonic acid) and Hep (heptose) residues and the outer part made of various sugar residues. O-antigen is the most variable part used for serotyping of pathogenic Escherichia coli, where about 170 types are known. All three domains are involved in toxicity, pathogenicity, antimicrobial resistance and other activities.

KDO2-lipid A biosynthesis, Raetz pathway, LpxL-LpxM type (module M00060, partly present):
1. UDP-N-acetyl-alpha-D-glucosamine => UDP-3-O-(3-hydroxytetradecanoyl)-N-acetylglucosamine. (3R)-3-Hydroxytetradecanoyl-[acyl-carrier protein] + UDP-N-acetyl-alpha-D-glucosamine <=> Acyl-carrier protein + UDP-3-O-(3-hydroxytetradecanoyl)-N-acetylglucosamine (R04567, EC 2.3.1.129). Catalysed by UDP-N-acetylglucosamine acyltransferase: C1280_18560.
2. UDP-3-O-(3-hydroxytetradecanoyl)-N-acetylglucosamine => UDP-3-O-(3-hydroxytetradecanoyl)-D-glucosamine. UDP-3-O-(3-hydroxytetradecanoyl)-N-acetylglucosamine + H2O <=> UDP-3-O-(3-hydroxytetradecanoyl)-D-glucosamine + Acetate (R04587, EC 3.5.1.108). Catalysed by UDP-3-O-[3-hydroxymyristoyl] N-acetylglucosamine deacetylase: C1280_09895.
3. UDP-3-O-(3-hydroxytetradecanoyl)-D-glucosamine => UDP-2,3-bis(3-hydroxytetradecanoyl)glucosamine. Reaction R04550. No gene is listed for this step.
4. UDP-2,3-bis(3-hydroxytetradecanoyl)glucosamine => Lipid X. Reaction R04549. No gene is listed for this step.
5. UDP-2,3-bis(3-hydroxytetradecanoyl)glucosamine + Lipid X => Lipid A disaccharide. UDP-2,3-bis(3-hydroxytetradecanoyl)glucosamine + Lipid X <=> UDP + Lipid A disaccharide (R04606, EC 2.4.1.182). Catalysed by lipid-A-disaccharide synthase: lpxB (C1280_09285).
6. Lipid A disaccharide => 2,3,2'3'-Tetrakis(3-hydroxytetradecanoyl)-D-glucosaminyl-1,6-beta-D-glucosamine 1,4'-bisphosphate. ATP + Lipid A disaccharide <=> ADP + 2,3,2'3'-Tetrakis(3-hydroxytetradecanoyl)-D-glucosaminyl-1,6-beta-D-glucosamine 1,4'-bisphosphate (R04657, EC 2.7.1.130). Catalysed by tetraacyldisaccharide 4'-kinase: lpxK (C1280_11305).
7. 2,3,2'3'-Tetrakis(3-hydroxytetradecanoyl)-D-glucosaminyl-1,6-beta-D-glucosamine 1,4'-bisphosphate => 3-Deoxy-D-manno-octulosonyl-lipid IV(A). 2,3,2'3'-Tetrakis(3-hydroxytetradecanoyl)-D-glucosaminyl-1,6-beta-D-glucosamine 1,4'-bisphosphate + CMP-3-deoxy-D-manno-octulosonate <=> 3-Deoxy-D-manno-octulosonyl-lipid IV(A) + CMP (R04658, EC 2.4.99.12). Catalysed by 3-deoxy-D-manno-octulosonic-acid transferase: C1280_35765.
8. 3-Deoxy-D-manno-octulosonyl-lipid IV(A) => KDO2-lipid IVA. 3-Deoxy-D-manno-octulosonyl-lipid IV(A) + CMP-3-deoxy-D-manno-octulosonate <=> KDO2-lipid IVA + CMP (R05074, EC 2.4.99.13). Catalysed by 3-deoxy-D-manno-octulosonic-acid transferase: C1280_35765.
9. KDO2-lipid IVA => Lauroyl-KDO2-lipid IV(A). Dodecanoyl-[acyl-carrier protein] + KDO2-lipid IVA <=> Lauroyl-KDO2-lipid IV(A) + Acyl-carrier protein (R05146, EC 2.3.1.241). Catalysed by Kdo2-lipid IVA lauroyltransferase/acyltransferase: C1280_29675.
10. Lauroyl-KDO2-lipid IV(A) => KDO2-lipid A. Reaction R05075. No gene is listed for this step.

Further reactions:
- Octadecanoyl-[acyl-carrier protein] + H. pylori KDO2-lipid IVA <=> Stearoyl-KDO2-lipid IVA + Acyl-carrier protein (R12193, EC 2.3.1.-). Catalysed by Kdo2-lipid IVA lauroyltransferase/acyltransferase: C1280_29675.
- 3-Deoxy-D-manno-octulosonyl-lipid IV(A) + CMP-3-deoxy-D-manno-octulosonate <=> Di[3-deoxy-D-manno-octulosonyl]-lipid IV(A) + CMP (R06285, EC 2.4.99.13). Catalysed by 3-deoxy-D-manno-octulosonic-acid transferase: C1280_35765.

Other genes on the map:
- C1280_31000: glycosyltransferase family 9 protein [K02841; EC 2.4.99.23]
- waaF (C1280_11295): lipopolysaccharide heptosyltransferase II [K02843; EC 2.4.99.24]
- C1280_11280: glycosyltransferase family 1 protein [K02844; EC 2.4.1.-]
